Organism: Virgibacillus salinus. Proteins placed by automatic annotation (unreviewed entries).

Sub-pathway: L-tryptophan from chorismate
Step 1 of 5: anthranilate synthase (EC 4.1.3.27). Genes: trpE (SAMN05216231_3375, A0A1H1FS72)
  chorismate + L-glutamine = anthranilate + pyruvate + L-glutamate + H(+) [RHEA:21732]
Step 2 of 5: anthranilate phosphoribosyltransferase (EC 2.4.2.18). Genes: trpD (SAMN05216231_3373, A0A1H1FRG7)
  N-(5-phospho-beta-D-ribosyl)anthranilate + diphosphate = 5-phospho-alpha-D-ribose 1-diphosphate + anthranilate [RHEA:11768]
Step 3 of 5: phosphoribosylanthranilate isomerase (EC 5.3.1.24). Genes: trpF (SAMN05216231_3371, A0A1H1FRL8)
  N-(5-phospho-beta-D-ribosyl)anthranilate = 1-(2-carboxyphenylamino)-1-deoxy-D-ribulose 5-phosphate [RHEA:21540]
Step 4 of 5: indole-3-glycerol-phosphate synthase (EC 4.1.1.48). Genes: trpC (SAMN05216231_3372, A0A1H1FRH3)
  1-(2-carboxyphenylamino)-1-deoxy-D-ribulose 5-phosphate + H(+) = (1S,2R)-1-C-(indol-3-yl)glycerol 3-phosphate + CO2 + H2O [RHEA:23476]
Step 5 of 5: tryptophan synthase (EC 4.2.1.20). Genes: trpB (SAMN05216231_3370, A0A1H1FRE1), trpA (SAMN05216231_3369, A0A1H1FRH2)
  (1S,2R)-1-C-(indol-3-yl)glycerol 3-phosphate + L-serine = D-glyceraldehyde 3-phosphate + L-tryptophan + H2O [RHEA:10532]

Pathway: L-tryptophan biosynthesis (amino-acid biosynthesis) in Virgibacillus salinus.
